AGORA2 Enterococcus gallinarum ERR2221347: CoA synthesis
Organism: Enterococcus gallinarum ERR2221347
8 reactions and 8 genes.

reaction | equation | compartment | EC | gene rule | PMID
acyl-carrier protein synthase | apoprotein + CoA → acyl carrier protein + H+ + adenosine 3,5-bismonophosphate(4-) | cytosol | 2.7.8.7 | ERR2221347.contigs.RAST.CDS.752 | -
2 dehydropantoate 2 reductase | 2-Dehydropantoate + H+ + NADPH ⇌ NADP+ + (R)-Pantoate | cytosol | 1.1.1.169 | ERR2221347.contigs.RAST.CDS.1506 or ERR2221347.contigs.RAST.CDS.646 | -
Pantothenate Kinase | ATP + (R)-Pantothenate → D-4-Phosphopantothenate + ADP + H+ | cytosol | 2.7.1.33 | ERR2221347.contigs.RAST.CDS.1931 | -
Phosphopantothenate-Cysteine Ligase | D-4-Phosphopantothenate + ATP + L-cysteine → N-((R)-4-Phosphopantothenoyl)-L-cysteine + AMP + H+ + Diphosphate | cytosol | 6.3.2.-, 6.3.2.5 | ERR2221347.contigs.RAST.CDS.2331 | -
Phosphopantothenoylcysteine Decarboxylase | N-((R)-4-Phosphopantothenoyl)-L-cysteine + H+ → CO2 + Pantetheine 4-phosphate | cytosol | 4.1.1.36 | ERR2221347.contigs.RAST.CDS.2331 and ERR2221347.contigs.RAST.CDS.2330 | -
Phosphopantetheine Adenylyltransferase (Ec 2.7.7.3) | ATP + H+ + Pantetheine 4-phosphate → Dephospho-CoA + Diphosphate | cytosol | - | ERR2221347.contigs.RAST.CDS.1813 | -
Dephospho Coenzyme A Kinase | ATP + Dephospho-CoA → ADP + CoA + H+ | cytosol | 2.7.1.24 | ERR2221347.contigs.RAST.CDS.1800 | -
(R)-4-Phosphopantothenate:L-Cysteine Ligase Ec:6.3.2.5 | D-4-Phosphopantothenate + CTP + L-cysteine → N-((R)-4-Phosphopantothenoyl)-L-cysteine + CMP + H+ + Diphosphate | cytosol | 6.3.2.5 | ERR2221347.contigs.RAST.CDS.2331 | -

Genes: ERR2221347.contigs.RAST.CDS.752, ERR2221347.contigs.RAST.CDS.1800, ERR2221347.contigs.RAST.CDS.1506, ERR2221347.contigs.RAST.CDS.646, ERR2221347.contigs.RAST.CDS.1931, ERR2221347.contigs.RAST.CDS.2331, ERR2221347.contigs.RAST.CDS.2330, ERR2221347.contigs.RAST.CDS.1813